Phosphatidylcholine biosynthesis in Cucurbita moschata

Class: Phospholipid metabolism. Proteins placed by automatic annotation (unreviewed entries).

Other members. Genes: LOC111452701 (A0A6J1GCG7), LOC111464698 (A0A6J1HJN2)
